Organism: Zea mays Ms71
Source: MaizeGDB_E2P2_Ms71 E2P2 pathway table (computationally predicted pathway/genome database)

Reactions in order:
1. L-lysine + 2-oxoglutarate <=> 6-amino-2-oxohexanoate + L-glutamate (EC 2.6.1.-)
   no enzyme is linked to this step in the database
2. 6-amino-2-oxohexanoate <=> H+ + 1-piperideine-2-carboxylate + H2O (spontaneous)
3. 1-piperideine-2-carboxylate + NAD(P)H + 2 H+ => L-pipecolate + NAD(P)+ (EC 1.5.1.1)
   enzyme: 1-piperideine-2-carboxylate/1-pyrroline-2-carboxylate reductase [NAD(P)H], encoded by Zm00035ab022350
4. L-pipecolate + dioxygen + NADH => N-hydroxy-L-pipecolate + H2O + NAD+ (EC 1.14.13.M77)
   no enzyme is linked to this step in the database

Genes (1): Zm00035ab022350

The pathway described above is: L-pipecolate biosynthesis

Identifier: PWY-7861
Pathway class: Secondary Metabolite Biosynthesis
Expected taxonomic range: Viridiplantae
Expected taxonomic range: Viridiplantae
References: PMID 27758894, 23221596, 14729919

Summary (from the reference record of this pathway):
Systemic acquired resistance (SAR) is an immune response induced in the distal parts of plants following defense activation in local tissue. Following local infection, mobile signals (that are still unidentified) are generated and transported to other parts of the plant, leading to activation of long-lasting protection against a broad spectrum of microbial pathogens. Salicylic acid is required for both SAR and local defense responses, but is unlikely to function as the mobile signal. L-pipecolate is known to be a critical regulator of inducible plant immunity, but is also unlikely to be the mobile signal [PMID 23221596]. Among the genes that have been found to play important roles in plant defense responses are ALD1, SARD4, and FMO1. While it has been konwn for some time that ALD1 encodes an aminotransferase that acts on L-lysine [PMID 14729919], it was shown only in 2016 that its product, 6-amino-2-oxohexanoate, is converted to 1-piperideine-2-carboxylate, which serves as the substrate for the product of the SARD4 gene, producing L-pipecolate [PMID 27758894]. FMO1 encodes a monooxygenase that is required for both local resistance and systemic acquired resistance (SAR) [PMID 16531493, 16856982, 16778014], but the mechanism by which it regulates plant immunity is still unknown. However, it is likely that FMO1 is involved in the synthesis of a defense signal molecule that is derived from L-pipecolate [PMID 27758894].
